# Lysine biosynthesis - Borrelia coriaceae
KEGG pathway bcoi00300
Organism: Borrelia coriaceae (Prokaryotes > Bacteria > Spirochaetota > Borrelia)
The steps and any description are KEGG's general ones. This genome's genes are matched to them by orthology.
Only part of this genome's gene assignments is listed here.
Class: Metabolism > Amino acid metabolism

Reactions:
- UDP-N-acetylmuramoyl-L-alanyl-gamma-D-glutamyl-meso-2,6-diaminopimelate => UDP-N-acetylmuramoyl-L-alanyl-D-glutamyl-6-carboxy-L-lysyl-D-alanyl-D-alanine. ATP + UDP-N-acetylmuramoyl-L-alanyl-gamma-D-glutamyl-meso-2,6-diaminopimelate + D-Alanyl-D-alanine <=> ADP + Orthophosphate + UDP-N-acetylmuramoyl-L-alanyl-D-glutamyl-6-carboxy-L-lysyl-D-alanyl-D-alanine (R04617, EC 6.3.2.10). Catalysed by UDP-N-acetylmuramoyl-tripeptide--D-alanyl-D-alanine ligase: murF (bcCo53_000303).
